Predicted complex ADCY7-ANO1-ATP11A-CYP4F11 and others
Organism: Homo sapiens
Complex Portal accession: CPX-12423

Components:
1. DHRS3 (Short-chain dehydrogenase/reductase 3, UniProt O75911)
2. ADCY7 (Adenylate cyclase type 7, UniProt P51828)
3. PIGP (Phosphatidylinositol N-acetylglucosaminyltransferase subunit P, UniProt P57054)
4. ATP11A (Phospholipid-transporting ATPase IH, UniProt P98196)
5. KCNH2 (Voltage-gated inwardly rectifying potassium channel KCNH2, UniProt Q12809)
6. ANO1 (Anoctamin-1, UniProt Q5XXA6)
7. TRIM59 (Tripartite motif-containing protein 59, UniProt Q8IWR1)
8. SLC4A11 (Solute carrier family 4 member 11, UniProt Q8NBS3)
9. MZB1 (Marginal zone B- and B1-cell-specific protein, UniProt Q8WU39)
10. CYP4F11 (Cytochrome P450 4F11, UniProt Q9HBI6)
11. KCNH7 (Voltage-gated inwardly rectifying potassium channel KCNH7, UniProt Q9NS40)

hu.MAP: huMAP3_14053.1
Evidence: machine learning method evidence used in automatic assertion (ECO:0008004)